Cellulose degradation in Amorphotheca resinae ATCC 22711

Class: Glycan metabolism. Proteins placed by automatic annotation (unreviewed entries).

Other members. Genes: M430DRAFT_50225 (A0A2T3B4J6), M430DRAFT_26392 (A0A2T3B522)
